Protein lipoylation via endogenous pathway in Chryseobacterium fistulae

Class: Protein modification. Proteins placed by automatic annotation (unreviewed entries).

Sub-pathway: protein N(6)-(lipoyl)lysine from octanoyl-[acyl-carrier-protein]
Step 1 of 2: lipoyl(octanoyl) transferase (EC 2.3.1.181). Genes: lipB (CHRY9393_03015, A0A6N4XX18)
  octanoyl-[ACP] + L-lysyl-[protein] = N(6)-octanoyl-L-lysyl-[protein] + holo-[ACP] + H(+) [RHEA:17665]
Step 2 of 2: lipoyl synthase (EC 2.8.1.8). Genes: lipA (CHRY9393_03461, A0A6N4XV46)
  [[Fe-S] cluster scaffold protein carrying a second [4Fe-4S](2+) cluster] + N(6)-octanoyl-L-lysyl-[protein] + 2 oxidized [2Fe-2S]-[ferredoxin] + 2 S-adenosyl-L-methionine + 4 H(+) = [[Fe-S] cluster scaffold protein] + N(6)-[(R)-dihydrolipoyl]-L-lysyl-[protein] + 4 Fe(3+) + 2 hydrogen sulfide + 2 5'-deoxyadenosine + 2 L-methionine + 2 reduced [2Fe-2S]-[ferredoxin] [RHEA:16585]
